One subsystem of EMBL GEMs Desulfovirgula thermocuniculi DSM 16036, a genome-scale metabolic model of Desulfovirgula thermocuniculi DSM 16036: 14 reactions and 15 genes.
The model file names no subsystems; reactions are grouped by the subsystem or pathway that their identifiers have in BiGG, VMH, KEGG or MetaCyc, so a group may be only a fragment of its pathway.

reaction | equation | compartment | EC | gene rule | PMID
Aspartate kinase | L-Aspartate + ATP <=> 4-Phospho-L-aspartate + ADP | cytosol | 2.7.2.4 | WP_027718229.1 or WP_027718684.1 | -
Aspartate-semialdehyde dehydrogenase | L-Aspartate 4-semialdehyde + NADP+ + Phosphate <=> 4-Phospho-L-aspartate + H+ + NADPH | cytosol | 1.2.1.11 | WP_027718230.1 | -
L-allo-threonine dehydrogenase | L-Allo-threonine + NADP+ <=> L-2-Amino-3-oxobutanoate + H+ + NADPH | cytosol | 1.1.1.381 | - | -
Homoserine dehydrogenase (NADPH) | L-Homoserine + NADP+ <=> L-Aspartate 4-semialdehyde + H+ + NADPH | cytosol | 1.1.1.3 | WP_027718745.1 | -
Dihydrodipicolinate synthase | L-Aspartate 4-semialdehyde + Pyruvate => 2,3-Dihydrodipicolinate + H+ + 2 H2O | cytosol | - | WP_027718228.1 | -
Dihydrodipicolinate reductase (NADPH) | 2,3-Dihydrodipicolinate + H+ + NADPH => NADP+ + 2,3,4,5-Tetrahydrodipicolinate | cytosol | 1.3.1.26 | WP_027718233.1 | -
Tetrahydrodipicolinate succinylase | H2O + Succinyl-CoA + 2,3,4,5-Tetrahydrodipicolinate => CoA + N-Succinyl-2-L-amino-6-oxoheptanedioate | cytosol | 2.3.1.117 | WP_027717681.1 | -
Succinyldiaminopimelate transaminase | 2-Oxoglutarate + N-Succinyl-LL-2,6-diaminoheptanedioate <=> L-Glutamate + N-Succinyl-2-L-amino-6-oxoheptanedioate | cytosol | 2.6.1.17 | WP_027717214.1 or WP_027717530.1 | -
Homoserine kinase | ATP + L-Homoserine => ADP + H+ + O-Phospho-L-homoserine | cytosol | 2.7.1.39 | WP_027718744.1 | -
Threonine synthase | H2O + O-Phospho-L-homoserine => Phosphate + L-Threonine | cytosol | 4.2.3.1 | WP_027717557.1 | -
Succinyl-diaminopimelate desuccinylase | H2O + N-Succinyl-LL-2,6-diaminoheptanedioate => LL-2,6-Diaminoheptanedioate + Succinate | cytosol | 3.5.1.18 | WP_027717770.1 | -
Diaminopimelate epimerase | LL-2,6-Diaminoheptanedioate <=> Meso-2,6-Diaminoheptanedioate | cytosol | 5.1.1.7 | WP_027717213.1 | -
Diaminopimelate decarboxylase | Meso-2,6-Diaminoheptanedioate + H+ => CO2 + L-Lysine | cytosol | 4.1.1.20 | WP_051276632.1 | -
Lysine decarboxylase | H+ + L-Lysine => 1,5-Diaminopentane + CO2 | cytosol | 4.1.1.18 | WP_035106431.1 | -

Genes: WP_027718230.1, WP_027718229.1, WP_027718684.1, WP_051276632.1, WP_027717213.1, WP_027718233.1, WP_027718228.1, WP_027718745.1, WP_027718744.1, WP_035106431.1, WP_027717770.1, WP_027717214.1, WP_027717530.1, WP_027717681.1, WP_027717557.1

Subsystem: Threonine and Lysine Metabolism